MapMan bin: Coenzyme metabolism > tetrapyrrol biosynthesis > uroporphyrinogen III formation > uroporphyrinogen III synthase
Species: Schrenkiella parvula
Database: MapMan bin assignment (PLAZA 5.0)
Identifier: 7.12.2.3
Parent bin: Coenzyme metabolism > tetrapyrrol biosynthesis > uroporphyrinogen III formation

Genes assigned to this bin (1):
- Sp4g07760
